# Fanconi anemia pathway - Elaeis guineensis (African oil palm)
KEGG pathway egu03460
Organism: Elaeis guineensis (African oil palm) (Eukaryotes > Plants > Monocots > Palm family)
Projected from a reference pathway through KEGG orthologs, so not all of it need apply to this organism.
Class: Genetic Information Processing > Replication and repair

[Interactions and regulation (reference wiring, genes placed by orthology)]
  105059675 [ATR] phosphorylates 105051846 [FANCM] and 105045158 [FANCI].
  105051846 [FANCM] binds 105051092 [APITD1]/105061584 [STRA13]/140851735 [STRA13].
  105032370 [WDR48]/105035370 [WDR48] inhibits 105058180 [FANCL].
  105038727 [TELO2] activates 105059675 [ATR].
  The complex of 105051846 [FANCM] + 105058180 [FANCL] + 105047102 [UBE2T] + 105051092 [APITD1]/105061584 [STRA13]/140851735 [STRA13] ubiquitinates 105045158 [FANCI] and 105060277 [FANCD2].
  105060277 [FANCD2] activates 105057159 [BRCA2] and 105051220 [FAN1].
  105057159 [BRCA2] activates 105056665 [RAD51]/105058584 [RAD51].
  105051220 [FAN1] activates the complex of 105038513 [MLH1] + 105039840 [PMS2].
  The complex of 105042050 [BLM]/105051907 [BLM] + 105051117 [RMI1] + 105053856 [RMI2] + 105034089 [TOP3]/105048885 [TOP3] binds 105051846 [FANCM].
  105055234 [BRIP1] binds 105057159 [BRCA2].
  105055234 [BRIP1] activates the complex of 105038513 [MLH1] + 105039840 [PMS2].
  105057159 [BRCA2] activates 105059023 [RAD51L2].

[Genes]
  105059675: serine/threonine-protein kinase ATR isoform X1 [K06640; EC 2.7.11.1]
  105051846: DEAD-box ATP-dependent RNA helicase FANCM isoform X1 [K10896]
  105051092: protein MHF1 homolog isoform X2 [K11511]
  105061584: protein MHF2 homolog isoform X1 [K15360]
  140851735: protein MHF2 homolog isoform X1 [K15360]
  105038727: LOW QUALITY PROTEIN: uncharacterized protein [K11137]
  105058180: uncharacterized protein isoform X1 [K10606; EC 2.3.2.27]
  105032370: uncharacterized protein isoform X1 [K15361]
  105035370: uncharacterized protein isoform X1 [K15361]
  105047102: uncharacterized protein isoform X1 [K13960; EC 2.3.2.23]
  105045158: LOW QUALITY PROTEIN: uncharacterized protein [K10895]
  105060277: uncharacterized protein isoform X1 [K10891]
  105057159: protein BREAST CANCER SUSCEPTIBILITY 2 homolog [K08775]
  105059023: DNA repair protein RAD51 homolog 3 isoform X1 [K10870]
  105056665: DNA repair protein RAD51 homolog [K04482]
  105058584: LOW QUALITY PROTEIN: DNA repair protein RAD51 homolog [K04482]
  105055234: uncharacterized protein isoform X2 [K15362; EC 5.6.2.3]
  105051220: LOW QUALITY PROTEIN: fanconi-associated nuclease 1 homolog [K15363; EC 3.1.21.-, 3.1.4.1]
  105038513: DNA mismatch repair protein MLH1 isoform X1 [K08734]
  105039840: DNA mismatch repair protein PMS1 isoform X1 [K10858]
  105053298: DNA repair protein REV1 isoform X1 [K03515; EC 2.7.7.-]
  105045240: DNA polymerase zeta catalytic subunit isoform X1 [K02350; EC 2.7.7.7]
  105035291: DNA polymerase eta isoform X1 [K03509; EC 2.7.7.7]
  105032776: DNA polymerase kappa isoform X1 [K03511; EC 2.7.7.7]
  105051117: recQ-mediated genome instability protein 1 [K10990]
  105053856: uncharacterized protein [K15365]
  105034089: DNA topoisomerase 3-alpha isoform X1 [K03165; EC 5.6.2.1]
  105048885: DNA topoisomerase 3-beta isoform X1 [K03165; EC 5.6.2.1]
  105042050: ATP-dependent DNA helicase Q-like 3 [K10901; EC 5.6.2.4]
  105051907: LOW QUALITY PROTEIN: ATP-dependent DNA helicase Q-like 4A [K10901; EC 5.6.2.4]
  105044402: replication protein
  105056091: LOW QUALITY PROTEIN: replication protein
  109505580: replication protein
  105035014: replication protein
  105050800: replication protein
  105055410: replication protein
  105039914: replication protein
  105052578: replication protein
  105045367: crossover junction endonuclease MUS81 isoform X1 [K08991; EC 3.1.22.-]
  105052818: crossover junction endonuclease EME1 isoform X1 [K10882; EC 3.1.22.-]
  105043789: DNA repair endonuclease UVH1 isoform X1 [K10848; EC 3.1.-.-]
  105043469: DNA excision repair protein ERCC-1 [K10849]
  105045575: uncharacterized protein isoform X1 [K15078; EC 3.6.1.-]
  105045952: uncharacterized protein [K15078; EC 3.6.1.-]
